Pathway: Pantothenate and CoA biosynthesis - Candidatus Fermentimicrarchaeum limneticum
KEGG pathway flt00770
Organism: Candidatus Fermentimicrarchaeum limneticum (Prokaryotes > Archaea > Microcaldota > Fermentimicrarchaeum)
Derived from the reference map by orthology, which does not show that the pathway is active here.
Class: Metabolism > Metabolism of cofactors and vitamins

## Coenzyme A biosynthesis, archaea, 2-oxoisovalerate => 4-phosphopantoate => CoA (module M00914, partly present)
Step 1: 3-Methyl-2-oxobutanoic acid => 2-Dehydropantoate. 5,10-Methylenetetrahydrofolate + 3-Methyl-2-oxobutanoic acid + H2O <=> Tetrahydrofolate + 2-Dehydropantoate (R01226, EC 2.1.2.11). Catalysed by 3-methyl-2-oxobutanoate hydroxymethyltransferase: Sv326_0480.
Step 2: 2-Dehydropantoate <=> (R)-Pantoate. (R)-Pantoate + NADP+ <=> 2-Dehydropantoate + NADPH + H+ (R02472, EC 1.1.1.169). Catalysed by 2-dehydropantoate 2-reductase: Sv326_0481.
Step 3: (R)-Pantoate => (R)-4-Phosphopantoate. Reaction R09378. No gene is listed for this step.
Step 4: (R)-4-Phosphopantoate => D-4'-Phosphopantothenate. ATP + (R)-4-Phosphopantoate + beta-Alanine <=> AMP + Diphosphate + D-4'-Phosphopantothenate (R09379, EC 6.3.2.36). Catalysed by 4-phosphopantoate---beta-alanine ligase: Sv326_0969.
Step 5: D-4'-Phosphopantothenate => (R)-4'-Phosphopantothenoyl-L-cysteine. CTP + D-4'-Phosphopantothenate + L-Cysteine <=> CMP + Diphosphate + (R)-4'-Phosphopantothenoyl-L-cysteine (R04231, EC 6.3.2.5). Catalysed by phosphopantothenoylcysteine decarboxylase / phosphopantothenate---cysteine ligase: Sv326_0943.
Step 6: (R)-4'-Phosphopantothenoyl-L-cysteine => Pantetheine 4'-phosphate. (R)-4'-Phosphopantothenoyl-L-cysteine <=> Pantetheine 4'-phosphate + CO2 (R03269, EC 4.1.1.36). Catalysed by phosphopantothenoylcysteine decarboxylase / phosphopantothenate---cysteine ligase: Sv326_0943.
Step 7: Pantetheine 4'-phosphate <=> Dephospho-CoA. Reaction R03035. No gene is listed for this step.
Step 8: Dephospho-CoA => CoA. GTP + Dephospho-CoA <=> GDP + CoA (R12608, EC 2.7.1.237). Catalysed by GTP-dependent dephospho-CoA kinase: Sv326_1062.

## Further reactions
  L-Valine <=> 3-Methyl-2-oxobutanoic acid. L-Valine + 2-Oxoglutarate <=> 3-Methyl-2-oxobutanoic acid + L-Glutamate (R01214, EC 2.6.1.42). Catalysed by branched-chain amino acid aminotransferase: Sv326_0899.

## Other genes on the map
  Sv326_0468: hypothetical protein [K01529; EC 3.6.1.73]
